# RNA processing > RNA modification > mRNA methylation > adenosine N6-methylation > adenosine N6-methyltransferase complex > regulatory component VIR

Organism: Miscanthus sinensis
Source: MapMan bin assignment (PLAZA 5.0)

Genes assigned to this bin (2):
- Misin01G173200
- Misin02G164400

Identifier: 16.5.8.1.1.4
Parent bin: RNA processing > RNA modification > mRNA methylation > adenosine N6-methylation > adenosine N6-methyltransferase complex
